Pathway: Glycosphingolipid biosynthesis - lacto and neolacto series - Buceros rhinoceros silvestris (rhinoceros hornbill)
KEGG pathway brhi00601
Organism: Buceros rhinoceros silvestris (rhinoceros hornbill) (Eukaryotes > Animals > Birds > other Telluraves)
Genes are placed on KEGG's reference pathway by orthology. The organism may not use every step.
Class: Metabolism > Glycan biosynthesis and metabolism

Glycosphingolipid biosynthesis, lacto-series, LacCer => Lc4Cer (module M00070, complete in this genome):
1. Lactosylceramide => Lc3Cer. UDP-N-acetyl-D-glucosamine + Lactosylceramide <=> UDP + Lc3Cer (R05971, EC 2.4.1.206). Catalysed by beta-1,3-N-acetylglucosaminyltransferase 5: B3GNT5 (104489870).
2. Lc3Cer => Lc4Cer. UDP-D-galactose + Lc3Cer <=> UDP + Lc4Cer (R06006, EC 2.4.1.86). Catalysed by beta-1,3-galactosyltransferase 5: B3GALT5 (104498046); beta-1,3-galactosyltransferase 1: B3GALT1 (104489750); beta-1,3-galactosyltransferase 2: B3GALT2 (104495647).

Further reactions:
* Lc3Cer => Paragloboside. UDP-D-galactose + Lc3Cer <=> UDP + Paragloboside (R05977, EC 2.4.1.275, 2.4.1.-). Catalysed by beta-1,4-galactosyltransferase 1: B4GALT1 (104498469); beta-1,4-galactosyltransferase 2: B4GALT2 (104495225); beta-1,4-galactosyltransferase 3: B4GALT3 (104497985); beta-1,4-galactosyltransferase 4: B4GALT4 (104497986).
* Lc4Cer => 3'-isoLM1. CMP-N-acetylneuraminate + Lc4Cer <=> CMP + 3'-isoLM1 (R06153, EC 2.4.3.6). Catalysed by N-acetyllactosaminide alpha-2,3-sialyltransferase (sialyltransferase 6): 104495125; beta-galactoside alpha-2,3-sialyltransferase (sialyltransferase 4C): ST3GAL4 (104495223).
* 3'-isoLM1 => Fuc-3'-isoLM1. GDP-L-fucose + 3'-isoLM1 <=> GDP + Fuc-3'-isoLM1 (R06165, EC 2.4.1.65). Catalysed by galactoside 3(4)-fucosyltransferase 3: 104501369.
* Lc4Cer => Fuc-Lc4Cer. GDP-L-fucose + Lc4Cer <=> GDP + Fuc-Lc4Cer (R06155, EC 2.4.1.65). Catalysed by galactoside 3(4)-fucosyltransferase 3: 104501369.
* IV2Fuc-Lc4Cer => IV2Fuc,III4Fuc-Lc4Cer. GDP-L-fucose + IV2Fuc-Lc4Cer <=> GDP + IV2Fuc,III4Fuc-Lc4Cer (R06163, EC 2.4.1.65). Catalysed by galactoside 3(4)-fucosyltransferase 3: 104501369.
* Type IA glycolipid => ALeb glycolipid. GDP-L-fucose + Type IA glycolipid <=> GDP + ALeb glycolipid (R06162, EC 2.4.1.65). Catalysed by galactoside 3(4)-fucosyltransferase 3: 104501369.
* Type IB glycolipid => BLeb glycolipid. GDP-L-fucose + Type IB glycolipid <=> GDP + BLeb glycolipid (R06164, EC 2.4.1.65). Catalysed by galactoside 3(4)-fucosyltransferase 3: 104501369.
* Paragloboside => nLc5Cer. UDP-N-acetyl-D-glucosamine + Paragloboside <=> UDP + nLc5Cer (R05975, EC 2.4.1.149). Catalysed by N-acetyllactosaminide beta-1,3-N-acetylglucosaminyltransferase: B3GNT2 (104488489); beta-1,3-N-acetylglucosaminyltransferase 3: 104489191; beta-1,3-N-acetylglucosaminyltransferase 4: B3GNT4 (104499521).
* nLc5Cer => nLc6Cer. UDP-D-galactose + nLc5Cer <=> UDP + nLc6Cer (R06033, EC 2.4.1.-). Catalysed by beta-1,4-galactosyltransferase 1: B4GALT1; beta-1,4-galactosyltransferase 3: B4GALT3; beta-1,4-galactosyltransferase 4: B4GALT4.
* nLc6Cer => nLc7Cer. UDP-N-acetyl-D-glucosamine + nLc6Cer <=> UDP + nLc7Cer (R05974, EC 2.4.1.149). Catalysed by N-acetyllactosaminide beta-1,3-N-acetylglucosaminyltransferase: B3GNT2; beta-1,3-N-acetylglucosaminyltransferase 3: 104489191.
* VI2Fuc-nLc6 => (Gal)3 (Glc)1 (GlcNAc)2 (LFuc)2 (Cer)1. GDP-L-fucose + VI2Fuc-nLc6 <=> GDP + G00081 (R06076, EC 2.4.1.152, 2.4.1.65). Catalysed by galactoside 3(4)-fucosyltransferase 3: 104501369; 4-galactosyl-N-acetylglucosaminide 3-alpha-L-fucosyltransferase: FUT9 (104493928).
* (Gal)3 (Glc)1 (GlcNAc)2 (LFuc)2 (Cer)1 => Trifucosyl Lewis y. GDP-L-fucose + G00081 <=> GDP + Trifucosyl Lewis y (R06227, EC 2.4.1.152, 2.4.1.65). Catalysed by galactoside 3(4)-fucosyltransferase 3: 104501369; 4-galactosyl-N-acetylglucosaminide 3-alpha-L-fucosyltransferase: FUT9.
* nLc6Cer => VI3NeuAc-nLc6Cer. CMP-N-acetylneuraminate + nLc6Cer <=> CMP + VI3NeuAc-nLc6Cer (R06037, EC 2.4.3.6). Catalysed by N-acetyllactosaminide alpha-2,3-sialyltransferase (sialyltransferase 10): ST3GAL6 (104492422).
* nLc6Cer => V3Fuc-nLc6Cer. GDP-L-fucose + nLc6Cer <=> GDP + V3Fuc-nLc6Cer (R06038, EC 2.4.1.152, 2.4.1.65). Catalysed by galactoside 3(4)-fucosyltransferase 3: 104501369; 4-galactosyl-N-acetylglucosaminide 3-alpha-L-fucosyltransferase: FUT9.
* V3Fuc-nLc6Cer => V3Fuc,III3Fuc-nLc6Cer. GDP-L-fucose + V3Fuc-nLc6Cer <=> GDP + V3Fuc,III3Fuc-nLc6Cer (R06221, EC 2.4.1.152, 2.4.1.65). Catalysed by galactoside 3(4)-fucosyltransferase 3: 104501369; 4-galactosyl-N-acetylglucosaminide 3-alpha-L-fucosyltransferase: FUT9.
* nLc6Cer => (Gal)3 (Glc)1 (GlcNAc)3 (Cer)1. UDP-N-acetyl-D-glucosamine + nLc6Cer <=> UDP + G00077 (R06189, EC 2.4.1.150). Catalysed by N-acetyllactosaminide beta-1,6-N-acetylglucosaminyltransferase: GCNT2 (104499582).
* nLc6Cer => III3Fuc-nLc6Cer. GDP-L-fucose + nLc6Cer <=> GDP + III3Fuc-nLc6Cer (R06230, EC 2.4.1.152, 2.4.1.65). Catalysed by galactoside 3(4)-fucosyltransferase 3: 104501369; 4-galactosyl-N-acetylglucosaminide 3-alpha-L-fucosyltransferase: FUT9.
* Type II B antigen => III3,IV2Fuca,IV3Gala-nLc4-Cer. Type II B antigen + GDP-L-fucose <=> III3,IV2Fuca,IV3Gala-nLc4-Cer + GDP (R13174, EC 2.4.1.65). Catalysed by galactoside 3(4)-fucosyltransferase 3: 104501369.
* IV2Fuc-nLc4Cer => III3,IV2Fuc-nLc4Cer. GDP-L-fucose + IV2Fuc-nLc4Cer <=> GDP + III3,IV2Fuc-nLc4Cer (R06095, EC 2.4.1.152, 2.4.1.65). Catalysed by galactoside 3(4)-fucosyltransferase 3: 104501369; 4-galactosyl-N-acetylglucosaminide 3-alpha-L-fucosyltransferase: FUT9.
* Type II A antigen => III3,IV2Fuca,IV3GalNAca-nLc4-Cer. Type II A antigen + GDP-L-fucose <=> III3,IV2Fuca,IV3GalNAca-nLc4-Cer + GDP (R13173, EC 2.4.1.65). Catalysed by galactoside 3(4)-fucosyltransferase 3: 104501369.
* Paragloboside => III3Fuc-nLc4Cer. GDP-L-fucose + Paragloboside <=> GDP + III3Fuc-nLc4Cer (R06025, EC 2.4.1.152, 2.4.1.65). Catalysed by galactoside 3(4)-fucosyltransferase 3: 104501369; 4-galactosyl-N-acetylglucosaminide 3-alpha-L-fucosyltransferase: FUT9.
* Paragloboside => Sialyl-3-paragloboside. CMP-N-acetylneuraminate + Paragloboside <=> CMP + Sialyl-3-paragloboside (R06026, EC 2.4.3.6). Catalysed by N-acetyllactosaminide alpha-2,3-sialyltransferase (sialyltransferase 10): ST3GAL6.
* Sialyl-3-paragloboside => 3',8'-LD1. CMP-N-acetylneuraminate + Sialyl-3-paragloboside <=> CMP + 3',8'-LD1 (R06032, EC 2.4.3.8). Catalysed by alpha-N-acetylneuraminate alpha-2,8-sialyltransferase (sialyltransferase 8A): 104489776.
* Sialyl-3-paragloboside => IV3NeuAc,III3Fuc-nLc4Cer. GDP-L-fucose + Sialyl-3-paragloboside <=> GDP + IV3NeuAc,III3Fuc-nLc4Cer (R06075, EC 2.4.1.65, 2.4.1.-). Catalysed by galactoside 3(4)-fucosyltransferase 3: 104501369; galactoside alpha-1,3-fucosyltransferase 7: FUT7 (104491523).
* Paragloboside => PX2. UDP-N-acetyl-D-galactosamine + Paragloboside <=> UDP + PX2 (R11378, EC 2.4.1.79). Catalysed by galactosylgalactosylglucosylceramide beta-D-acetylgalactosaminyltransferase: B3GALNT1 (104495474).
* nLc8Cer => (Gal)4 (Glc)1 (GlcNAc)3 (LFuc)1 (Cer)1. GDP-L-fucose + nLc8Cer <=> GDP + G00084 (R06039, EC 2.4.1.152, 2.4.1.65). Catalysed by galactoside 3(4)-fucosyltransferase 3: 104501369; 4-galactosyl-N-acetylglucosaminide 3-alpha-L-fucosyltransferase: FUT9.
* (Gal)4 (Glc)1 (GlcNAc)3 (LFuc)1 (Cer)1 => (Gal)4 (Glc)1 (GlcNAc)3 (LFuc)2 (Cer)1. GDP-L-fucose + G00084 <=> GDP + G00085 (R06222, EC 2.4.1.152, 2.4.1.65). Catalysed by galactoside 3(4)-fucosyltransferase 3: 104501369; 4-galactosyl-N-acetylglucosaminide 3-alpha-L-fucosyltransferase: FUT9.
* (Gal)4 (Glc)1 (GlcNAc)3 (LFuc)2 (Cer)1 => (Gal)4 (Glc)1 (GlcNAc)3 (LFuc)3 (Cer)1. GDP-L-fucose + G00085 <=> GDP + G00086 (R06224, EC 2.4.1.152, 2.4.1.65). Catalysed by galactoside 3(4)-fucosyltransferase 3: 104501369; 4-galactosyl-N-acetylglucosaminide 3-alpha-L-fucosyltransferase: FUT9.

Modules complete in this genome:
* Glycosphingolipid biosynthesis, lacto-series, LacCer => Lc4Cer (M00070)
* Glycosphingolipid biosynthesis, neolacto-series, LacCer => nLc4Cer (M00071)
